Protein biosynthesis > ribosome biogenesis > large ribosomal subunit (LSU)
Solanum lycopersicum, MapMan bin assignment (PLAZA 5.0)

Identifier: 17.1.2
Parent bin: Protein biosynthesis > ribosome biogenesis
Child terms with annotated genes: Protein biosynthesis > ribosome biogenesis > large ribosomal subunit (LSU) > LSU proteome (143); Protein biosynthesis > ribosome biogenesis > large ribosomal subunit (LSU) > LSU processome (44)

Protein biosynthesis > ribosome biogenesis > large ribosomal subunit (LSU) > LSU proteome (143):
- Solyc05g052810.4
- LOC101248112 (large ribosomal subunit protein eL37y)
- LOC101257793 (large ribosomal subunit protein P1)
- LOC101254318 (large ribosomal subunit protein eL32z)
- Solyc12g010350.3
- LOC101253152 (large ribosomal subunit protein eL32z)
- LOC101267698 (large ribosomal subunit protein uL29-like)
- LOC101263720 (large ribosomal subunit protein uL16)
- LOC101253039 (large ribosomal subunit protein uL4z)
- LOC101264431 (large ribosomal subunit protein eL36y)
- Solyc08g083120.3
- LOC101245956 (large ribosomal subunit protein eL8y-like)
- LOC101268719 (large ribosomal subunit protein eL36y)
- LOC101268144 (large ribosomal subunit protein eL8y)
- LOC101267290 (large ribosomal subunit protein uL24z)
- Solyc10g007980.3
- Solyc01g010960.3
- LOC101257121 (large ribosomal subunit protein eL21x/eL21w)
- Solyc01g096290.4
- Solyc06g034380.1
- LOC101245356 (ribosomal protein L7Ae/L30e/S12e/Gadd45 family protein)
- Solyc11g008510.3
- RPL8 (ribosomal protein L2)
- LOC101265118 (large ribosomal subunit protein uL15x)
- Solyc06g071880.4
- LOC104648652 (large ribosomal subunit protein eL20)
- LOC101253271 (large ribosomal subunit protein eL42)
- LOC101258378 (large ribosomal subunit protein uL30y)
- LOC101245873 (large ribosomal subunit protein uL18)
- LOC101261182 (large ribosomal subunit protein uL24z)
- Solyc02g070650.2
- LOC101258620 (large ribosomal subunit protein uL1z)
- RPL37 (60S ribosomal protein L37)
- LOC101258423 (large ribosomal subunit protein uL23-like)
- Solyc08g075090.4
- LOC104644735 (large ribosomal subunit protein eL18y)
- LOC101254152 (large ribosomal subunit protein eL34)
- LOC101250778 (large ribosomal subunit protein eL28z)
- Solyc04g057860.3
- LOC101249254 (large ribosomal subunit protein uL6z/uL6y)
- Solyc03g096360.4
- Solyc04g008460.4
- L23 (60S ribosomal protein L23)
- Solyc04g050390.3
- LOC101253452 (large ribosomal subunit protein P2y)
- LOC101249690 (ribosome biogenesis protein RLP24-like)
- Solyc03g082570.4
- LOC101254162 (large ribosomal subunit protein eL30)
- Solyc01g103510.4
- LOC101253089 (60S ribosomal protein L5-like)
- LOC101249089 (large ribosomal subunit protein P2)
- RPL3 (ribosomal protein L3)
- LOC101262318 (large ribosomal subunit protein uL11)
- rpl38 (ribosomal protein L38)
- Solyc06g082650.4
- Solyc12g010930.2
- Solyc04g050400.1
- LOC101246068 (60S acidic ribosomal protein P3-like)
- LOC101265689 (large ribosomal subunit protein eL21z/eL21y)
- Solyc06g069860.4
- Solyc08g007140.4
- LOC101259442 (large ribosomal subunit protein uL13w)
- LOC101266720 (large ribosomal subunit protein eL34)
- LOC101258269 (large ribosomal subunit protein uL10-like)
- LOC101258008 (large ribosomal subunit protein eL22y)
- LOC101259162 (large ribosomal subunit protein eL15)
- Solyc07g063890.2
- Solyc06g009210.4
- Solyc09g091740.4
- Solyc04g014720.4
- LOC101259760 (large ribosomal subunit protein P2A-like)
- LOC101252946 (large ribosomal subunit protein eL6)
- LOC101261521 (large ribosomal subunit protein uL10)
- Solyc02g150130.1
- LOC101251592 (large ribosomal subunit protein uL6z/uL6y)
- LOC101246256 (large ribosomal subunit protein eL8y)
- LOC101259570 (large ribosomal subunit protein uL4)
- LOC101268580 (large ribosomal subunit protein uL15x-like)
- Solyc09g031760.1
- LOC101256978 (large ribosomal subunit protein eL8z)
- LOC101246988 (large ribosomal subunit protein uL24z)
- Solyc12g017290.1
- Solyc06g071870.3
- Solyc09g025200.2
- Solyc02g070640.3
- LOC778319 (60S ribosomal protein L35-like)
- Solyc12g096220.2
- LOC101268804 (large ribosomal subunit protein uL10-like)
- LOC101246658 (large ribosomal subunit protein uL23)
- Solyc11g069440.1
- Solyc08g077720.3
- LOC101252219 (large ribosomal subunit protein eL14)
- Solyc03g082375.1
- LOC101255809 (large ribosomal subunit protein eL27x)
- LOC101247801 (large ribosomal subunit protein eL28z)
- Solyc08g077710.3
- Solyc06g007210.3
- Solyc05g054070.4
- LOC101265004 (large ribosomal subunit protein uL2)
- LOC101268852 (large ribosomal subunit protein uL30z)
- LOC101261128 (large ribosomal subunit protein eL28z)
- Solyc06g082870.4
- Solyc02g086240.3
- Solyc08g008590.4
- LOC101251486 (ribosomal protein L30/L7 family protein)
- LOC101245794 (large ribosomal subunit protein eL22z)
- Solyc09g056380.1
- Solyc06g064630.3
- Solyc10g061970.2
- LOC101247574 (large ribosomal subunit protein uL23-like)
- Solyc11g065670.1
- LOC101259584 (large ribosomal subunit protein P1)
- ACI29 (60S ribosomal protein L10)
- LOC101262297 (large ribosomal subunit protein eL13z)
- LOC101245686 (large ribosomal subunit protein uL1z)
- Solyc07g042840.1
- Solyc11g040220.2
- LOC101252594 (large ribosomal subunit protein uL1z)
- LOC101264811 (large ribosomal subunit protein uL22y)
- Solyc10g150121.1
- LOC101245494 (large ribosomal subunit protein eL22y)
- LOC101246850 (large ribosomal subunit protein P2)
- LOC101262929 (large ribosomal subunit protein eL14z)
- LOC101251893 (large ribosomal subunit protein eL27)
- LOC101249479 (large ribosomal subunit protein P1)
- LOC101265930 (large ribosomal subunit protein eL14z)
- Solyc12g098330.3
- LOC101257196 (large ribosomal subunit protein uL6z/uL6y)
- Solyc10g086010.2
- Solyc07g005050.3
- Solyc07g055230.4
- LOC101265769 (large ribosomal subunit protein eL19y)
- LOC101253490 (large ribosomal subunit protein eL33y)
- LOC101267842 (large ribosomal subunit protein eL18y)
- LOC101251086 (large ribosomal subunit protein eL31)
- LOC101245264 (large ribosomal subunit protein eL20)
- Solyc03g025520.4
- LOC104648409 (large ribosomal subunit protein P1-like)
- LOC101264241 (large ribosomal subunit protein eL13z)
- LOC101265312 (large ribosomal subunit protein eL31)
- Solyc04g050380.3
- Solyc01g009100.4
- LOC101260522 (large ribosomal subunit protein eL37x)

Protein biosynthesis > ribosome biogenesis > large ribosomal subunit (LSU) > LSU processome (44):
- Solyc11g066280.3
- LOC101261678 (ribosome biogenesis protein WDR12 homolog)
- LOC101252877 (protein REBELOTE)
- LOC101261850 (zinc finger (C2H2 type) family protein)
- LOC101263184 (ribosome biogenesis regulatory protein homolog)
- LOC101261781 (GTPase LSG1-2)
- EIF6
- LOC101255281 (cytoplasmic 60S subunit biogenesis factor REI1 homolog 1)
- LOC101247282 (26S rRNA (cytosine-C(5))-methyltransferase NOP2B-like)
- LOC101255804 (ERBB-3 BINDING PROTEIN 1)
- Solyc02g068420.4
- Solyc09g061430.3
- LOC101267254 (cytoplasmic 60S subunit biogenesis factor REI1 homolog 1)
- LOC101257525 (nucleolar complex-associated protein 2)
- LOC101258649 (uncharacterized LOC101258649)
- LOC101246077 (G-patch domain-containing protein 1)
- Solyc11g011780.3
- LOC101258526 (uncharacterized LOC101258526)
- LOC101256604 (26S rRNA (cytosine-C(5))-methyltransferase NOP2B)
- LOC101250712 (nuclear/nucleolar GTPase 2)
- LOC101255078 (eukaryotic translation initiation factor 6-2)
- LOC101262055 (uncharacterized LOC101262055)
- LOC101252872 (nucleolar complex-associated protein 3)
- LOC101254633 (nucleolar GTP-binding protein 1)
- LOC101255904 (uncharacterized LOC101255904)
- LOC101249211 (peter Pan-like protein)
- LOC101248558 (protein SLOW WALKER 2)
- LOC101263361 (ribosome production factor 2 homolog)
- Solyc06g050820.3
- Solyc01g103720.4
- Solyc06g053800.3
- Solyc01g111030.2
- LOC101261215 (notchless protein homolog)
- Solyc04g072260.3
- LOC101248915 (Nop16 domain-containing protein)
- LOC101267411 (ERBB-3 BINDING PROTEIN 1-like)
- Solyc07g053730.4
- LOC101264962 (probable rRNA-processing protein EBP2 homolog)
- LOC101245772 (guanine nucleotide-binding protein-like NSN1)
- LOC101251281 (protein ROOT INITIATION DEFECTIVE 3)
- LOC101268743 (eukaryotic translation initiation factor 6-2-like)
- Solyc06g074720.4
- LOC101257580 (pescadillo homolog)
- Solyc01g006170.4
